A KEGG organism pathway
Organism: Nibricoccus aquaticus HZ-65 (Prokaryotes > Bacteria > Verrucomicrobiota > Nibricoccus)
Projected from a reference pathway through KEGG orthologs, so not all of it need apply to this organism.

[Reactions]
  L-Aspartate => 4-Phospho-L-aspartate. ATP + L-Aspartate <=> ADP + 4-Phospho-L-aspartate (R00480, EC 2.7.2.4). Catalysed by aspartate kinase: CMV30_17740.
  Sulfate => Adenylyl sulfate. ATP + Sulfate <=> Diphosphate + Adenylyl sulfate (R00529, EC 2.7.7.4). Catalysed by sulfate adenylyltransferase subunit 1: CMV30_00865; sulfate adenylyltransferase subunit 2: CMV30_00870.
  Pyruvate + L-Aspartate 4-semialdehyde => (2S,4S)-4-Hydroxy-2,3,4,5-tetrahydrodipicolinate. L-Aspartate 4-semialdehyde + Pyruvate <=> (2S,4S)-4-Hydroxy-2,3,4,5-tetrahydrodipicolinate + H2O (R10147, EC 4.3.3.7). Catalysed by 4-hydroxy-tetrahydrodipicolinate synthase: CMV30_05025, CMV30_16630.
  (2S,4S)-4-Hydroxy-2,3,4,5-tetrahydrodipicolinate => 2,3,4,5-Tetrahydrodipicolinate. 2,3,4,5-Tetrahydrodipicolinate + NAD+ + H2O <=> (2S,4S)-4-Hydroxy-2,3,4,5-tetrahydrodipicolinate + NADH + H+ (R04198, EC 1.17.1.8). Catalysed by 4-hydroxy-tetrahydrodipicolinate reductase: CMV30_16625.
  (2S,4S)-4-Hydroxy-2,3,4,5-tetrahydrodipicolinate => 2,3,4,5-Tetrahydrodipicolinate. 2,3,4,5-Tetrahydrodipicolinate + NADP+ + H2O <=> (2S,4S)-4-Hydroxy-2,3,4,5-tetrahydrodipicolinate + NADPH + H+ (R04199, EC 1.17.1.8). Catalysed by 4-hydroxy-tetrahydrodipicolinate reductase: CMV30_16625.
  (S)-4-Hydroxymandelate => 4-Hydroxyphenylglyoxylate. (S)-4-Hydroxymandelate + Oxygen <=> 4-Hydroxyphenylglyoxylate + Hydrogen peroxide (R06633, EC 1.1.3.46). Catalysed by 4-hydroxymandelate oxidase: CMV30_13800.

[Other genes on the map]
  CMV30_00555: aspartate-semialdehyde dehydrogenase [K00133; EC 1.2.1.11]

This pathway is Monobactam biosynthesis - Nibricoccus aquaticus HZ-65.
KEGG pathway vbh00261
Class: Metabolism > Biosynthesis of other secondary metabolites
